# Aminobenzoate degradation - Paraburkholderia sp. SOS3
KEGG pathway para00627
Organism: Paraburkholderia sp. SOS3 (Prokaryotes > Bacteria > Betaproteobacteria > Paraburkholderia)
Projected from a reference pathway through KEGG orthologs, so not all of it need apply to this organism.
Only part of this genome's gene assignments is listed here.
Class: Metabolism > Xenobiotics biodegradation and metabolism

[Reactions]
* Anthranilate => Catechol. Anthranilate + Oxygen + NADH + H+ <=> Catechol + Ammonia + CO2 + NAD+ (R00823, EC 1.14.12.1). Catalysed by anthranilate 1,2-dioxygenase large subunit: BTO02_23405; anthranilate 1,2-dioxygenase small subunit: BTO02_23410.
* Anthranilate => Catechol. Anthranilate + Oxygen + NADPH + H+ <=> Catechol + Ammonia + CO2 + NADP+ (R00825, EC 1.14.12.1). Catalysed by anthranilate 1,2-dioxygenase large subunit: BTO02_23405; anthranilate 1,2-dioxygenase small subunit: BTO02_23410.
* Benzoyl phosphate => Benzoate. Benzoyl phosphate + H2O <=> Benzoate + Orthophosphate (R01421, EC 3.6.1.7). Catalysed by acylphosphatase: BTO02_22320.
* 3,4-Dihydroxybenzoate => 4-Carboxy-2-hydroxymuconate semialdehyde. 3,4-Dihydroxybenzoate + Oxygen <=> 4-Carboxy-2-hydroxymuconate semialdehyde (R01632, EC 1.13.11.8). Catalysed by protocatechuate 4,5-dioxygenase, alpha chain: BTO02_23045; protocatechuate 4,5-dioxygenase, beta chain: BTO02_23050.
* (S)-Mandelate <=> (R)-Mandelate (R03791, EC 5.1.2.2). Catalysed by mandelate racemase: BTO02_32550.
* Phenol => 4-Hydroxybenzoate. 4-Hydroxybenzoate <=> Phenol + CO2 (R01238, EC 4.1.1.61). Catalysed by flavin prenyltransferase: BTO02_04565, BTO02_18600, BTO02_21025, BTO02_23390, BTO02_30400.
* Crotonoyl-CoA => (S)-3-Hydroxybutanoyl-CoA. (S)-3-Hydroxybutanoyl-CoA <=> Crotonoyl-CoA + H2O (R03026, EC 4.2.1.17). Catalysed by enoyl-CoA hydratase: BTO02_18420.
* Benzonitrile => Benzoate. Benzonitrile + 2 H2O <=> Benzoate + Ammonia (R05591, EC 3.5.5.1). Catalysed by nitrilase: BTO02_00325, BTO02_04855, BTO02_28980.
* Benzonitrile => Benzamide. Benzonitrile + H2O <=> Benzamide (R05596, EC 4.2.1.84). Catalysed by nitrile hydratase subunit alpha: BTO02_11125, BTO02_23870; nitrile hydratase subunit beta: BTO02_11130, BTO02_23865.
* Benzamide => Benzoate. Benzamide + H2O <=> Benzoate + Ammonia (R05590, EC 3.5.1.4). Catalysed by amidase: BTO02_01530, amiE (BTO02_05650), amiE (BTO02_25220), BTO02_25870, BTO02_26740, BTO02_29190, BTO02_29195, BTO02_30655.
* 3-O-Methylgallate => 2-Pyrone-4,6-dicarboxylate. 3-O-Methylgallate + Oxygen <=> 2-Pyrone-4,6-dicarboxylate + Methanol (R04280, EC 1.13.11.8). Catalysed by protocatechuate 4,5-dioxygenase, alpha chain: BTO02_23045; protocatechuate 4,5-dioxygenase, beta chain: BTO02_23050.
* 2-Pyrone-4,6-dicarboxylate => (1E)-4-Oxobut-1-ene-1,2,4-tricarboxylate. 2-Pyrone-4,6-dicarboxylate + H2O <=> (1E)-4-Oxobut-1-ene-1,2,4-tricarboxylate (R04277, EC 3.1.1.57). Catalysed by 2-pyrone-4,6-dicarboxylate lactonase: BTO02_05925, BTO02_23040.
* Gallate => (1E)-4-Oxobut-1-ene-1,2,4-tricarboxylate. Gallate + Oxygen <=> (1E)-4-Oxobut-1-ene-1,2,4-tricarboxylate (R09565, EC 1.13.11.8). Catalysed by protocatechuate 4,5-dioxygenase, alpha chain: BTO02_23045; protocatechuate 4,5-dioxygenase, beta chain: BTO02_23050.
* 3-O-Methylgallate => 4-Carboxy-2-hydroxy-6-methoxy-6-oxohexa-2,4-dienoate. 3-O-Methylgallate + Oxygen <=> 4-Carboxy-2-hydroxy-6-methoxy-6-oxohexa-2,4-dienoate (R09272, EC 1.13.11.8). Catalysed by protocatechuate 4,5-dioxygenase, alpha chain: BTO02_23045; protocatechuate 4,5-dioxygenase, beta chain: BTO02_23050.
